# SKP1
Organism: Homo sapiens
Evidence: text mining, prediction, high-throughput screens or automatic expansion of pathway diagrams; not curated as such by hand
Identifier: P63208
Protein name: S-phase kinase-associated protein 1

Text-mined or predicted regulation:
RUNX1 (Runt-related transcription factor 1) induces transcription of SKP1 [ExTRI; PMID 16314494]
Transcription factors without a cited paper, each regulates transcription of SKP1: CTCF, EGR1, ETS1, FOS, STAT1 [PAZAR, DoRothEA confidence D]; EP300, FOSL2, FOXA1, FOXA2, HDAC2, HEY1, HNF4G, MAFK, RXRA, SP1, TFAP2A, TFAP2C, USF1 [ENCODE-distal]; HNF4A [ENCODE-distal, PAZAR, DoRothEA confidence D]; TCF4 [ENCODE-distal, ReMap, DoRothEA confidence D]